# Streptomycin biosynthesis - Lignipirellula cremea
KEGG pathway lcre00521
Organism: Lignipirellula cremea (Prokaryotes > Bacteria > Planctomycetota > Lignipirellula)
Derived from the reference map by orthology, which does not show that the pathway is active here.
Class: Metabolism > Biosynthesis of other secondary metabolites

Streptomycin is an aminocyclitol-aminoglycoside antibiotic produced by Streptomyces griseus. Streptomycin consists of aminocyclitol (streptidine), 6-deoxyhexose (streptose), and N-methyl-L-glucosamine moieties, which are formed by independent biosynthetic pathways. All of the moieties are derived from D-glucose. The streptidine moiety is synthesized via myo-inositol, which is then oxidized at C-1 and transaminated to give scyllo-inosamine. After phosphorylation, the compound is transamidinated by arginine. The same procedure is repeated at the C-3 position. The streptose moiety is made from D-glucose via a dTDP-glucose pathway. The exact biosynthetic route for the N-methyl-L-glucosamine moiety is unknown, though the biosynthetic gene cluster have been proposed.

## dTDP-L-Rha biosynthesis, Glc-1P => dTDP-L-Rha (module M00793, complete in this genome)
1. D-Glucose 1-phosphate => dTDP-glucose. dTTP + D-Glucose 1-phosphate <=> Diphosphate + dTDP-glucose (R02328, EC 2.7.7.24). Catalysed by glucose-1-phosphate thymidylyltransferase: rmlA (Pla8534_24260).
2. dTDP-glucose => dTDP-4-oxo-6-deoxy-D-glucose. dTDP-glucose <=> dTDP-4-oxo-6-deoxy-D-glucose + H2O (R06513, EC 4.2.1.46). Catalysed by dTDP-glucose 4,6-dehydratase: rffG (Pla8534_24250).
3. dTDP-4-oxo-6-deoxy-D-glucose <=> dTDP-4-dehydro-beta-L-rhamnose (R06514, EC 5.1.3.13). Catalysed by dTDP-4-dehydrorhamnose 3,5-epimerase: rmlC (Pla8534_24270).
4. dTDP-4-dehydro-beta-L-rhamnose => dTDP-L-rhamnose. dTDP-L-rhamnose + NADP+ <=> dTDP-4-dehydro-beta-L-rhamnose + NADPH + H+ (R02777, EC 1.1.1.133). Catalysed by dTDP-4-dehydrorhamnose reductase: strL (Pla8534_32670), rmlD (Pla8534_50820).

## Further reactions
  D-Glucose 1-phosphate <=> D-Glucose 6-phosphate (R08639, EC 5.4.2.2). Catalysed by phosphoglucomutase: pgcA (Pla8534_17890).
  D-Glucose 6-phosphate <=> 1D-myo-Inositol 3-phosphate (R07324, EC 5.5.1.4). Catalysed by myo-inositol-1-phosphate synthase: ino1 (Pla8534_06140).
  1D-myo-Inositol 3-phosphate => myo-Inositol. 1D-myo-Inositol 3-phosphate + H2O <=> myo-Inositol + Orthophosphate (R01187, EC 3.1.3.25). Catalysed by myo-inositol-1(or 4)-monophosphatase: suhB_1 (Pla8534_09920), suhB_2 (Pla8534_53110).
  D-Glucose => D-Glucose 6-phosphate. ATP + D-Glucose <=> ADP + D-Glucose 6-phosphate (R00299, EC 2.7.1.2). Catalysed by glucokinase: glcK_1 (Pla8534_20380), glcK_2 (Pla8534_61300), glkA (Pla8534_65410).

## Modules complete in this genome
  dTDP-L-Rha biosynthesis, Glc-1P => dTDP-L-Rha (M00793)
